Purine biosynthesis in Limnobacter SAORIC-580

Genome GCF_013004065.1 (Betaproteobacteria); 17 of 20 orthologous groups present.

- PurF, Glutamine phosphoribosylpyrophosphate amidotransferase (COG0034; EC 2.4.2.14): HKT17_RS06960 (WP_105028964.1, 504 aa)
  5-phospho-beta-D-ribosylamine + L-glutamate + diphosphate = 5-phospho-alpha-D-ribose 1-diphosphate + L-glutamine + H2O
- PurD, Phosphoribosylamine-glycine ligase (COG0151; EC 6.3.4.13): HKT17_RS02700 (WP_171097638.1, 423 aa)
  5-phospho-beta-D-ribosylamine + glycine + ATP = N(1)-(5-phospho-beta-D-ribosyl)glycinamide + ADP + phosphate + H(+)
- PurN, Folate-dependent phosphoribosylglycinamide formyltransferase (COG0299; EC 2.1.2.2): HKT17_RS10790 (WP_171100024.1, 213 aa)
  N(1)-(5-phospho-beta-D-ribosyl)glycinamide + (6R)-10-formyltetrahydrofolate = N(2)-formyl-N(1)-(5-phospho-beta-D-ribosyl)glycinamide + (6S)-5,6,7,8-tetrahydrofolate + H(+)
- PurT, Formate-dependent phosphoribosylglycinamide formyltransferase (COG0027; EC 2.1.2.-): HKT17_RS07675 (WP_205882543.1, 409 aa)
- PurU, Formyltetrahydrofolate hydrolase (COG0788; EC 3.5.1.10): HKT17_RS02430 (WP_171097568.1, 284 aa)
  (6R)-10-formyltetrahydrofolate + H2O = (6S)-5,6,7,8-tetrahydrofolate + formate + H(+)
- PurL1, Phosphoribosylformylglycinamidine (FGAM) synthase, synthetase domain (COG0046; EC 6.3.5.3): HKT17_RS08870 (WP_171099427.1, 1347 aa)
  N(2)-formyl-N(1)-(5-phospho-beta-D-ribosyl)glycinamide + L-glutamine + ATP + H2O = 2-formamido-N(1)-(5-O-phospho-beta-D-ribosyl)acetamidine + L-glutamate + ADP + phosphate + H(+)
- PurL2, Phosphoribosylformylglycinamidine (FGAM) synthase, glutamine amidotransferase domain (COG0047; EC 6.3.5.3): HKT17_RS08870 (WP_171099427.1, 1347 aa)
  N(2)-formyl-N(1)-(5-phospho-beta-D-ribosyl)glycinamide + L-glutamine + ATP + H2O = 2-formamido-N(1)-(5-O-phospho-beta-D-ribosyl)acetamidine + L-glutamate + ADP + phosphate + H(+)
- PurM, Phosphoribosylaminoimidazole (AIR) synthetase (COG0150; EC 6.3.3.1): HKT17_RS11580 (WP_171100221.1, 346 aa)
  2-formamido-N(1)-(5-O-phospho-beta-D-ribosyl)acetamidine + ATP = 5-amino-1-(5-phospho-beta-D-ribosyl)imidazole + ADP + phosphate + H(+)
- PurK, Phosphoribosylaminoimidazole carboxylase (NCAIR synthetase) (COG0026; EC 6.3.4.18): HKT17_RS11630 (WP_171100238.1, 391 aa)
  5-amino-1-(5-phospho-beta-D-ribosyl)imidazole + hydrogencarbonate + ATP = 5-carboxyamino-1-(5-phospho-D-ribosyl)imidazole + ADP + phosphate + 2 H(+)
- PurE, Phosphoribosylcarboxyaminoimidazole (NCAIR) mutase (COG0041; EC 5.4.99.18): HKT17_RS11635 (WP_240965791.1, 173 aa)
  5-carboxyamino-1-(5-phospho-D-ribosyl)imidazole + H(+) = 5-amino-1-(5-phospho-D-ribosyl)imidazole-4-carboxylate
- PurC, Phosphoribosylaminoimidazole-succinocarboxamide (SAICAR) synthase (COG0152; EC 6.3.2.6): HKT17_RS11640 (WP_105027055.1, 298 aa)
  5-amino-1-(5-phospho-D-ribosyl)imidazole-4-carboxylate + L-aspartate + ATP = (2S)-2-[5-amino-1-(5-phospho-beta-D-ribosyl)imidazole-4-carboxamido]succinate + ADP + phosphate + 2 H(+)
- PurB, Adenylosuccinate lyase (COG0015; EC 4.3.2.2): HKT17_RS02510 (WP_171097582.1, 458 aa)
  (1) N(6)-(1,2-dicarboxyethyl)-AMP = fumarate + AMP. (2) (2S)-2-[5-amino-1-(5-phospho-beta-D-ribosyl)imidazole-4-carboxamido]succinate = 5-amino-1-(5-phospho-beta-D-ribosyl)imidazole-4-carboxamide + fumarate
- PurH, Phosphoribosylaminoimidazolecarboxamide formyltransferase (AICAR transformylase) (COG0138; EC 2.1.2.3): HKT17_RS11725 (WP_171100255.1, 530 aa)
  (6R)-10-formyltetrahydrofolate + 5-amino-1-(5-phospho-beta-D-ribosyl)imidazole-4-carboxamide = 5-formamido-1-(5-phospho-D-ribosyl)imidazole-4-carboxamide + (6S)-5,6,7,8-tetrahydrofolate
- PurA, Adenylosuccinate synthase (COG0104; EC 6.3.4.4): HKT17_RS09615 (WP_171099644.1, 433 aa)
  IMP + L-aspartate + GTP = N(6)-(1,2-dicarboxyethyl)-AMP + GDP + phosphate + 2 H(+)
- GuaB, IMP dehydrogenase/GMP reductase (COG0516; EC 1.1.1.205): HKT17_RS07730 (WP_171099086.1, 486 aa)
  IMP + NAD(+) + H2O = XMP + NADH + H(+)
- GuaA1, GMP synthase, glutamine amidotransferase domain (COG0518; EC 6.3.5.2): HKT17_RS07720 (WP_171099082.1, 540 aa)
  XMP + L-glutamine + ATP + H2O = GMP + L-glutamate + AMP + diphosphate + 2 H(+)
- GuaA2, GMP synthase, PP-ATPase domain/subunit (COG0519; EC 6.3.5.2): HKT17_RS07720 (WP_171099082.1, 540 aa)
  XMP + L-glutamine + ATP + H2O = GMP + L-glutamate + AMP + diphosphate + 2 H(+)
Not found in this genome: PurS (COG1828), PurP (COG1759), PurO (COG3363)
